One subsystem of EMBL GEMs Buchnera aphidicola Cinara pseudotaxifoliae BCipseudotaxifoliae, a genome-scale metabolic model of Buchnera aphidicola Cinara pseudotaxifoliae BCipseudotaxifoliae: 4 reactions and 5 genes.
The model file names no subsystems; reactions are grouped by the subsystem or pathway that their identifiers have in BiGG, VMH, KEGG or MetaCyc, so a group may be only a fragment of its pathway.

1. Carbamoyl-phosphate synthase (glutamine-hydrolysing), EC 6.3.5.5
   2 ATP + L-Glutamine + H2O + Bicarbonate => 2 ADP + Carbamoyl phosphate + L-Glutamate + 2 H+ + Phosphate  (cytosol)
   Genes: WP_075474524.1 or WP_075475007.1 or (WP_075474524.1 and WP_075475007.1)

2. Ornithine carbamoyltransferase, EC 2.1.3.3
   Carbamoyl phosphate + Ornithine <=> L-Citrulline + H+ + Phosphate  (cytosol)
   Genes: WP_075474758.1

3. Argininosuccinate synthase, EC 6.3.4.5
   L-Aspartate + ATP + L-Citrulline => AMP + N(omega)-(L-Arginino)succinate + H+ + Diphosphate  (cytosol)
   Genes: WP_075474470.1 or WP_075474471.1

4. Argininosuccinate lyase, EC 4.3.2.1
   N(omega)-(L-Arginino)succinate <=> L-Arginine + Fumarate  (cytosol)
   Genes: WP_075474471.1

Genes: WP_075474471.1, WP_075474470.1, WP_075474524.1, WP_075475007.1, WP_075474758.1

Subsystem: Arginine and proline metabolism